Organism: Clostridium tagluense. Proteins placed by automatic annotation (unreviewed entries).

Sub-pathway: FMN from riboflavin (ATP route)
Step 1 of 1: riboflavin kinase (EC 2.7.1.26); FAD synthase (EC 2.7.7.2). Genes: Ctaglu_11870 (A0A401UJ43)
  riboflavin + ATP = FMN + ADP + H(+) [RHEA:14357]
  FMN + ATP + H(+) = FAD + diphosphate [RHEA:17237]

Pathway: FMN biosynthesis (cofactor biosynthesis) in Clostridium tagluense.
